Nucleotides and nucleic acids in Roseisalinus antarcticus CECT 7023
Subsystem of EMBL GEMs Roseisalinus antarcticus CECT 7023, a genome-scale metabolic model of Roseisalinus antarcticus CECT 7023. It holds 7 reactions and 6 genes.
The model file names no subsystems; reactions are grouped by the subsystem or pathway that their identifiers have in BiGG, VMH, KEGG or MetaCyc, so a group may be only a fragment of its pathway.

1. 3  nucleotidase  3  AMP, EC 3.1.3.6
   H2O + 3'-AMP → Adenosine + Phosphate  (cytosol)
   Genes: WP_085879309.1

2. 3  nucleotidase  3  UMP, EC 3.1.3.6
   H2O + 3'-UMP → Phosphate + Uridine  (cytosol)
   Genes: WP_085879309.1

3. 3  nucleotidase  3  cMP, EC 3.1.3.6
   H2O + 3'-cmp → Cytidine + Phosphate  (cytosol)
   Genes: WP_085879309.1

4. 3  nucleotidase  guanosine 3  phosphate, EC 3.1.3.6
   H2O + 3'-GMP → Guanosine + Phosphate  (cytosol)
   Genes: WP_085879309.1

5. Phosphoribosylformylglycinamidine synthase, EC 6.3.5.3
   ATP + N2-Formyl-N1-(5-phospho-D-ribosyl)glycinamide + L-Glutamine + H2O → ADP + 2-(Formamido)-N1-(5-phospho-D-ribosyl)acetamidine + L-Glutamate + 2 H+ + Phosphate  (cytosol)
   Genes: WP_085877211.1 and WP_085880302.1 and WP_085880305.1

6. Phosphoribosylaminoimidazole synthetase, EC 6.3.3.1
   ATP + 2-(Formamido)-N1-(5-phospho-D-ribosyl)acetamidine → ADP + 5-amino-1-(5-phospho-D-ribosyl)imidazole + H+ + Phosphate  (cytosol)
   Genes: WP_085880292.1

7. Uricase, EC 1.7.3.3
   2 H2O + O2 + Urate → Allantoin + CO2 + Hydrogen peroxide  (cytosol)
   Genes: WP_085878351.1

Genes: WP_085879309.1, WP_085880292.1, WP_085877211.1, WP_085880302.1, WP_085880305.1, WP_085878351.1